Protein glycosylation in Prolemur simus

Class: Protein modification. Proteins placed by automatic annotation (unreviewed entries).

Member: alpha-1,3-mannosyl-glycoprotein 2-beta-N-acetylglucosaminyltransferase (EC 2.4.1.101). Genes: MGAT1 (A0A8C8YJW0)
  N(4)-(alpha-D-Man-(1->3)-[alpha-D-Man-(1->3)-[alpha-D-Man-(1->6)]-alpha-D-Man-(1->6)]-beta-D-Man-(1->4)-beta-D-GlcNAc-(1->4)-beta-D-GlcNAc)-L-asparaginyl-[protein] (N-glucan mannose isomer 5A1,2) + UDP-N-acetyl-alpha-D-glucosamine = N(4)-{beta-D-GlcNAc-(1->2)-alpha-D-Man-(1->3)-[alpha-D-Man-(1->3)-[alpha-D-Man-(1->6)]-alpha-D-Man-(1->6)]-beta-D-Man-(1->4)-beta-D-GlcNAc-(1->4)-beta-D-GlcNAc}-L-asparaginyl-[protein] + UDP + H(+) [RHEA:11456]
Member: D-ribitol-5-phosphate cytidylyltransferase (EC 2.7.7.40). Genes: CRPPA (A0A8C9A350)
  D-ribitol 5-phosphate + CTP + H(+) = CDP-L-ribitol + diphosphate [RHEA:12456]
  D-ribulose 5-phosphate + CTP + H(+) = CDP-D-ribulose + diphosphate [RHEA:53612]
  D-ribose 5-phosphate + CTP + H(+) = CDP-D-ribose + diphosphate [RHEA:53872]
Member: glycoprotein 6-alpha-L-fucosyltransferase (EC 2.4.1.68). Genes: FUT8 (A0A8C8ZSQ8)
  N(4)-{beta-D-GlcNAc-(1->2)-alpha-D-Man-(1->3)-[beta-D-GlcNAc-(1->2)-alpha-D-Man-(1->6)]-beta-D-Man-(1->4)-beta-D-GlcNAc-(1->4)-beta-D-GlcNAc}-L-asparaginyl-[protein] + GDP-beta-L-fucose = an N(4)-{beta-D-GlcNAc-(1->2)-alpha-D-Man-(1->3)-[beta-D-GlcNAc-(1->2)-alpha-D-Man-(1->6)]-beta-D-Man-(1->4)-beta-D-GlcNAc-(1->4)-[alpha-L-Fuc-(1->6)]-beta-D-GlcNAc}-L-asparaginyl-[protein] + GDP + H(+) [RHEA:12985]
Member: UDP-N-acetylglucosamine--dolichyl-phosphate N-acetylglucosaminephosphotransferase (EC 2.7.8.15). Genes: DPAGT1 (A0A8C8YQD3)
  a di-trans,poly-cis-dolichyl phosphate + UDP-N-acetyl-alpha-D-glucosamine = an N-acetyl-alpha-D-glucosaminyl-diphospho-di-trans,poly-cis-dolichol + UMP [RHEA:13289]
Member: dolichyldiphosphatase (EC 3.6.1.43). Genes: DOLPP1 (A0A8C9A8P3)
  a di-trans,poly-cis-dolichyl diphosphate + H2O = a di-trans,poly-cis-dolichyl phosphate + phosphate + H(+) [RHEA:14385]
Member: xylosylprotein 4-beta-galactosyltransferase (EC 2.4.1.133). Genes: B4GALT7 (A0A8C8ZEE6)
  3-O-(beta-D-xylosyl)-L-seryl-[protein] + UDP-alpha-D-galactose = 3-O-(beta-D-galactosyl-(1->4)-beta-D-xylosyl)-L-seryl-[protein] + UDP + H(+) [RHEA:15297]
Member: N-acetylgalactosaminide beta-1,3-galactosyltransferase (EC 2.4.1.122). Genes: C1GALT1 (A0A8C8Z8U1)
  an N-acetyl-alpha-D-galactosaminyl derivative + UDP-alpha-D-galactose = a beta-D-galactosyl-(1->3)-N-acetyl-alpha-D-galactosaminyl derivative + UDP + H(+) [RHEA:15621]
  a 3-O-[N-acetyl-alpha-D-galactosaminyl]-L-threonyl-[protein] + UDP-alpha-D-galactose = a 3-O-[beta-D-galactosyl-(1->3)-N-acetyl-alpha-D-galactosaminyl]-L-threonyl-[protein] + UDP + H(+) [RHEA:56196]
  a 3-O-[N-acetyl-alpha-D-galactosaminyl]-L-seryl-[protein] + UDP-alpha-D-galactose = a 3-O-[beta-D-galactosyl-(1->3)-N-acetyl-alpha-D-galactosaminyl]-L-seryl-[protein] + UDP + H(+) [RHEA:56200]
Member: alpha-1,6-mannosyl-glycoprotein 6-beta-N-acetylglucosaminyltransferase (EC 2.4.1.155). Genes: MGAT5B (A0A8C8YY71), MGAT5 (A0A8C9B0G4)
  N(4)-{beta-D-GlcNAc-(1->2)-[beta-D-GlcNAc-(1->4)]-alpha-D-Man-(1->3)-[beta-D-GlcNAc-(1->2)-alpha-D-Man-(1->6)]-beta-D-Man-(1->4)-beta-D-GlcNAc-(1->4)-beta-D-GlcNAc}-L-asparaginyl-[protein] + UDP-N-acetyl-alpha-D-glucosamine = N(4)-{beta-D-GlcNAc-(1->2)-[beta-D-GlcNAc-(1->4)]-alpha-D-Man-(1->3)-[beta-D-GlcNAc-(1->2)-[beta-D-GlcNAc-(1->6)]-alpha-D-Man-(1->6)]-beta-D-Man-(1->4)-beta-D-GlcNAc-(1->4)-beta-D-GlcNAc}-L-asparaginyl-[protein] + UDP + H(+) [RHEA:16921]
Member: dolichyl-phosphate-mannose--protein mannosyltransferase (EC 2.4.1.109). Genes: POMT1 (A0A8C8ZXP5)
  a di-trans,poly-cis-dolichyl beta-D-mannosyl phosphate + L-seryl-[protein] = 3-O-(alpha-D-mannosyl)-L-seryl-[protein] + a di-trans,poly-cis-dolichyl phosphate + H(+) [RHEA:17377]
  a di-trans,poly-cis-dolichyl beta-D-mannosyl phosphate + L-threonyl-[protein] = 3-O-(alpha-D-mannosyl)-L-threonyl-[protein] + a di-trans,poly-cis-dolichyl phosphate + H(+) [RHEA:53396]
Member: N-acetyllactosamine synthase (EC 2.4.1.90). Genes: B4GALT1 (A0A8C9A555), B4GALT4 (A0A8C9A7Y5), B4GALT2 (A0A8C9DFD5)
  N-acetyl-D-glucosamine + UDP-alpha-D-galactose = beta-D-galactosyl-(1->4)-N-acetyl-D-glucosamine + UDP + H(+) [RHEA:17745]
Member: N-acetyllactosamine synthase (EC 2.4.1.90); neolactotriaosylceramide beta-1,4-galactosyltransferase (EC 2.4.1.275); beta-N-acetylglucosaminylglycopeptide beta-1,4-galactosyltransferase (EC 2.4.1.38). Genes: B4GALT3 (A0A8C9A9C9)
  N-acetyl-D-glucosamine + UDP-alpha-D-galactose = beta-D-galactosyl-(1->4)-N-acetyl-D-glucosamine + UDP + H(+) [RHEA:17745]
  a beta-D-GlcNAc-(1->3)-beta-D-Gal-(1->4)-beta-D-Glc-(1<->1)-Cer(d18:1(4E)) + UDP-alpha-D-galactose = a neolactoside nLc4Cer(d18:1(4E)) + UDP + H(+) [RHEA:31499]
  an N-acetyl-beta-D-glucosaminyl derivative + UDP-alpha-D-galactose = a beta-D-galactosyl-(1->4)-N-acetyl-beta-D-glucosaminyl derivative + UDP + H(+) [RHEA:22932]
  a beta-D-glucosylceramide + UDP-alpha-D-galactose = a beta-D-galactosyl-(1->4)-beta-D-glucosyl-(1<->1)-ceramide + UDP + H(+) [RHEA:62552]
  a neolactoside IV(3)-beta-GlcNAc-nLc4Cer + UDP-alpha-D-galactose = a neolactoside nLc6Cer + UDP + H(+) [RHEA:62548]
Member: N-acetylglucosaminyl-proteoglycan 4-beta-glucuronosyltransferase (EC 2.4.1.225). Genes: EXT1 (A0A8C9ALV2)
  3-O-{alpha-D-GlcNAc-[(1->4)-beta-D-GlcA-(1->4)-alpha-D-GlcNAc](n)-(1->4)-beta-D-GlcA-(1->3)-beta-D-Gal-(1->3)-beta-D-Gal-(1->4)-beta-D-Xyl}-L-seryl-[protein] + UDP-alpha-D-glucuronate = 3-O-{[(1->4)-beta-D-GlcA-(1->4)-alpha-D-GlcNAc](n+1)-(1->4)-beta-D-GlcA-(1->3)-beta-D-Gal-(1->3)-beta-D-Gal-(1->4)-beta-D-Xyl}-L-seryl-[protein] + UDP + H(+) [RHEA:20908]
Member: dolichyl-phosphate beta-D-mannosyltransferase (EC 2.4.1.83). Genes: DPM1 (A0A8C8ZHJ7)
  a di-trans,poly-cis-dolichyl phosphate + GDP-alpha-D-mannose = a di-trans,poly-cis-dolichyl beta-D-mannosyl phosphate + GDP [RHEA:21184]
Member: dolichyl-diphosphooligosaccharide--protein glycotransferase (EC 2.4.99.18). Genes: STT3A (A0A8C8YQ22), STT3B (A0A8C9B2W6)
  a di-trans,poly-cis-dolichyl diphosphooligosaccharide + L-asparaginyl-[protein] = N(4)-(oligosaccharide-(1->4)-N-acetyl-beta-D-glucosaminyl-(1->4)-N-acetyl-beta-D-glucosaminyl)-L-asparaginyl-[protein] + a di-trans,poly-cis-dolichyl diphosphate + H(+) [RHEA:22980]
Member: polypeptide N-acetylgalactosaminyltransferase (EC 2.4.1.41). Genes: GALNT1 (A0A8C8YTJ7), GALNT13 (A0A8C9AKB2)
  L-seryl-[protein] + UDP-N-acetyl-alpha-D-galactosamine = a 3-O-[N-acetyl-alpha-D-galactosaminyl]-L-seryl-[protein] + UDP + H(+) [RHEA:23956]
Member: galactosylgalactosylxylosylprotein 3-beta-glucuronosyltransferase (EC 2.4.1.135). Genes: B3GAT2 (A0A8C8YJI8), B3GAT3 (A0A8C9AUA4), B3GAT1 (A0A8C9DG90)
  3-O-(beta-D-galactosyl-(1->3)-beta-D-galactosyl-(1->4)-beta-D-xylosyl)-L-seryl-[protein] + UDP-alpha-D-glucuronate = 3-O-(beta-D-GlcA-(1->3)-beta-D-Gal-(1->3)-beta-D-Gal-(1->4)-beta-D-Xyl)-L-seryl-[protein] + UDP + H(+) [RHEA:24168]
Member: GDP-Man:Man1GlcNAc2-PP-dolichol alpha-1,3-mannosyltransferase (EC 2.4.1.132); GDP-Man:Man2GlcNAc2-PP-dolichol alpha-1,6-mannosyltransferase (EC 2.4.1.257). Genes: ALG2 (A0A8C8ZV38)
  a beta-D-Man-(1->4)-beta-D-GlcNAc-(1->4)-alpha-D-GlcNAc-diphospho-di-trans,poly-cis-dolichol + GDP-alpha-D-mannose = an alpha-D-Man-(1->3)-beta-D-Man-(1->4)-beta-D-GlcNAc-(1->4)-alpha-D-GlcNAc-diphospho-di-trans,poly-cis-dolichol + GDP + H(+) [RHEA:29515]
  an alpha-D-Man-(1->3)-beta-D-Man-(1->4)-beta-D-GlcNAc-(1->4)-alpha-D-GlcNAc-diphospho-di-trans,poly-cis-dolichol + GDP-alpha-D-mannose = an alpha-D-Man-(1->3)-[alpha-D-Man-(1->6)]-beta-D-Man-(1->4)-beta-D-GlcNAc-(1->4)-alpha-D-GlcNAc-diphospho-di-trans,poly-cis-dolichol + GDP + H(+) [RHEA:29519]
  an alpha-D-Man-(1->6)-beta-D-Man-(1->4)-beta-D-GlcNAc-(1->4)-alpha-D-GlcNAc-diphospho-di-trans,poly-cis-dolichol + GDP-alpha-D-mannose = an alpha-D-Man-(1->3)-[alpha-D-Man-(1->6)]-beta-D-Man-(1->4)-beta-D-GlcNAc-(1->4)-alpha-D-GlcNAc-diphospho-di-trans,poly-cis-dolichol + GDP + H(+) [RHEA:79027]
  a beta-D-Man-(1->4)-beta-D-GlcNAc-(1->4)-alpha-D-GlcNAc-diphospho-di-trans,poly-cis-dolichol + GDP-alpha-D-mannose = an alpha-D-Man-(1->6)-beta-D-Man-(1->4)-beta-D-GlcNAc-(1->4)-alpha-D-GlcNAc-diphospho-di-trans,poly-cis-dolichol + GDP + H(+) [RHEA:79023]
Member: GDP-Man:Man3GlcNAc2-PP-dolichol alpha-1,2-mannosyltransferase (EC 2.4.1.131). Genes: ALG11 (A0A8C9DIM1)
  an alpha-D-Man-(1->3)-[alpha-D-Man-(1->6)]-beta-D-Man-(1->4)-beta-D-GlcNAc-(1->4)-alpha-D-GlcNAc-diphospho-di-trans,poly-cis-dolichol + 2 GDP-alpha-D-mannose = an alpha-D-Man-(1->2)-alpha-D-Man-(1->2)-alpha-D-Man-(1->3)-[alpha-D-Man-(1->6)]-beta-D-Man-(1->4)-beta-D-GlcNAc-(1->4)-alpha-D-GlcNAc-diphospho-di-trans,poly-cis-dolichol + 2 GDP + 2 H(+) [RHEA:29523]
Member: dolichyl-P-Man:Man5GlcNAc2-PP-dolichol alpha-1,3-mannosyltransferase (EC 2.4.1.258). Genes: ALG3 (A0A8C9AED9)
  an alpha-D-Man-(1->2)-alpha-D-Man-(1->2)-alpha-D-Man-(1->3)-[alpha-D-Man-(1->6)]-beta-D-Man-(1->4)-beta-D-GlcNAc-(1->4)-alpha-D-GlcNAc-diphospho-di-trans,poly-cis-dolichol + a di-trans,poly-cis-dolichyl beta-D-mannosyl phosphate = an alpha-D-Man-(1->2)-alpha-D-Man-(1->2)-alpha-D-Man-(1->3)-[alpha-D-Man-(1->3)-alpha-D-Man-(1->6)]-beta-D-Man-(1->4)-beta-D-GlcNAc-(1->4)-alpha-D-GlcNAc-diphospho-di-trans,poly-cis-dolichol + a di-trans,poly-cis-dolichyl phosphate + H(+) [RHEA:29527]
Member: dolichyl-P-Man:Man7GlcNAc2-PP-dolichol alpha-1,6-mannosyltransferase (EC 2.4.1.260). Genes: ALG12 (A0A8C9AD85)
  an alpha-D-Man-(1->2)-alpha-D-Man-(1->2)-alpha-D-Man-(1->3)-[alpha-D-Man-(1->2)-alpha-D-Man-(1->3)-alpha-D-Man-(1->6)]-beta-D-Man-(1->4)-beta-D-GlcNAc-(1->4)-alpha-D-GlcNAc-diphospho-di-trans,poly-cis-dolichol + a di-trans,poly-cis-dolichyl beta-D-mannosyl phosphate = an alpha-D-Man-(1->2)-alpha-D-Man-(1->2)-alpha-D-Man-(1->3)-[alpha-D-Man-(1->2)-alpha-D-Man-(1->3)-[alpha-D-Man-(1->6)]-alpha-D-Man-(1->6)]-beta-D-Man-(1->4)-beta-D-GlcNAc-(1->4)-alpha-D-GlcNAc-diphospho-di-trans,poly-cis-dolichol + a di-trans,poly-cis-dolichyl phosphate + H(+) [RHEA:29535]
Member: dolichyl-P-Glc:Man9GlcNAc2-PP-dolichol alpha-1,3-glucosyltransferase (EC 2.4.1.267). Genes: ALG6 (A0A8C8YZN3)
  an alpha-D-Man-(1->2)-alpha-D-Man-(1->2)-alpha-D-Man-(1->3)-[alpha-D-Man-(1->2)-alpha-D-Man-(1->3)-[alpha-D-Man-(1->2)-alpha-D-Man-(1->6)]-alpha-D-Man-(1->6)]-beta-D-Man-(1->4)-beta-D-GlcNAc-(1->4)-alpha-D-GlcNAc-diphospho-di-trans,poly-cis-dolichol + a di-trans,poly-cis-dolichyl beta-D-glucosyl phosphate = an alpha-D-Glc-(1->3)-alpha-D-Man-(1->2)-alpha-D-Man-(1->2)-alpha-D-Man-(1->3)-[alpha-D-Man-(1->2)-alpha-D-Man-(1->3)-[alpha-D-Man-(1->2)-alpha-D-Man-(1->6)]-alpha-D-Man-(1->6)]-beta-D-Man-(1->4)-beta-D-GlcNAc-(1->4)-alpha-D-GlcNAc-diphospho-di-trans,poly-cis-dolichol + a di-trans,poly-cis-dolichyl phosphate + H(+) [RHEA:30635]
Member: glucosylceramide beta-1,4-galactosyltransferase (EC 2.4.1.274). Genes: B4GALT5 (A0A8C8ZEG1), B4GALT6 (A0A8C8ZS73)
  a beta-D-glucosyl-(1<->1')-N-acylsphing-4-enine + UDP-alpha-D-galactose = a beta-D-Gal-(1->4)-beta-D-Glc-(1<->1)-Cer(d18:1(4E)) + UDP + H(+) [RHEA:31495]
Member: protein O-mannose beta-1,4-N-acetylglucosaminyltransferase (EC 2.4.1.312). Genes: POMGNT2 (A0A8C8YXL6)
  3-O-(alpha-D-mannosyl)-L-threonyl-[protein] + UDP-N-acetyl-alpha-D-glucosamine = 3-O-(N-acetyl-beta-D-glucosaminyl-(1->4)-alpha-D-mannosyl)-L-threonyl-[protein] + UDP + H(+) [RHEA:37663]
Member. Genes: B4GAT1 (A0A8C9AST0)
  3-O-[beta-D-Xyl-(1->4)-Rib-ol-P-Rib-ol-P-3-beta-D-GalNAc-(1->3)-beta-D-GlcNAc-(1->4)-(O-6-P-alpha-D-Man)]-Thr-[protein] + UDP-alpha-D-glucuronate = 3-O-[beta-D-GlcA-(1->3)-beta-D-Xyl-(1->4)-Rib-ol-P-Rib-ol-P-3-beta-D-GalNAc-(1->3)-beta-D-GlcNAc-(1->4)-(O-6-P-alpha-D-Man)]-Thr-[protein] + UDP + H(+) [RHEA:46860]
Member. Genes: ENSPSMG00000000344.1 (A0A8C8YCD1)
  a ganglioside GM1 + GDP-beta-L-fucose = a ganglioside Fuc-GM1 + GDP + H(+) [RHEA:48292]
Member: type 1 galactoside alpha-(1,2)-fucosyltransferase (EC 2.4.1.69); type 2 galactoside alpha-(1,2)-fucosyltransferase (EC 2.4.1.344). Genes: FUT1 (A0A8C9DD52)
  a ganglioside GM1 + GDP-beta-L-fucose = a ganglioside Fuc-GM1 + GDP + H(+) [RHEA:48292]
  a neolactoside nLc4Cer(d18:1(4E)) + GDP-beta-L-fucose = a neolactoside IV(2)-alpha-Fuc-nLc4Cer(d18:1(4E)) + GDP + H(+) [RHEA:48304]
  beta-D-galactosyl-(1->3)-N-acetyl-D-galactosamine + GDP-beta-L-fucose = alpha-L-fucosyl-(1->2)-beta-D-galactosyl-(1->3)-N-acetyl-D-galactosamine + GDP + H(+) [RHEA:62964]
  a ganglioside GA1 + GDP-beta-L-fucose = a ganglioside Fuc-GA1 + GDP + H(+) [RHEA:48320]
  a beta-D-Gal-(1->3)-beta-D-GlcNAc-(1->3)-beta-D-Gal-(1->4)-beta-D-Glc-(1<->1')-Cer(d18:1(4E)) + GDP-beta-L-fucose = alpha-L-fucosyl-(1->2)- beta-D-galactosyl-(1->3)-N-acetyl-beta-D-glucosaminyl-(1->3)-beta-D-galactosyl-(1->4)-beta-D-glucosyl-(1<->1')-N-acylsphing-4-enine + GDP + H(+) [RHEA:32175]
  a beta-D-galactosyl-(1->4)-N-acetyl-beta-D-glucosaminyl derivative + GDP-beta-L-fucose = an alpha-L-Fuc-(1->2)-beta-D-Gal-(1->4)-beta-D-GlcNAc derivative + GDP + H(+) [RHEA:50668]
Member: type 2 galactoside alpha-(1,2)-fucosyltransferase (EC 2.4.1.344); type 1 galactoside alpha-(1,2)-fucosyltransferase (EC 2.4.1.69). Genes: FUT2 (A0A8C8YCT8)
  a ganglioside GM1 + GDP-beta-L-fucose = a ganglioside Fuc-GM1 + GDP + H(+) [RHEA:48292]
  a ganglioside GA1 + GDP-beta-L-fucose = a ganglioside Fuc-GA1 + GDP + H(+) [RHEA:48320]
  a beta-D-galactosyl-(1->4)-N-acetyl-beta-D-glucosaminyl derivative + GDP-beta-L-fucose = an alpha-L-Fuc-(1->2)-beta-D-Gal-(1->4)-beta-D-GlcNAc derivative + GDP + H(+) [RHEA:50668]
  a beta-D-Gal-(1->3)-beta-D-GlcNAc-(1->3)-beta-D-Gal-(1->4)-beta-D-Glc-(1<->1')-Cer(d18:1(4E)) + GDP-beta-L-fucose = alpha-L-fucosyl-(1->2)- beta-D-galactosyl-(1->3)-N-acetyl-beta-D-glucosaminyl-(1->3)-beta-D-galactosyl-(1->4)-beta-D-glucosyl-(1<->1')-N-acylsphing-4-enine + GDP + H(+) [RHEA:32175]
  a neolactoside nLc4Cer(d18:1(4E)) + GDP-beta-L-fucose = a neolactoside IV(2)-alpha-Fuc-nLc4Cer(d18:1(4E)) + GDP + H(+) [RHEA:48304]
  beta-D-galactosyl-(1->3)-N-acetyl-D-galactosamine + GDP-beta-L-fucose = alpha-L-fucosyl-(1->2)-beta-D-galactosyl-(1->3)-N-acetyl-D-galactosamine + GDP + H(+) [RHEA:62964]
  a globoside GalGb4Cer (d18:1(4E)) + GDP-beta-L-fucose = a globoside Globo-H (d18:1(4E)) + GDP + H(+) [RHEA:42044]
  a ganglioside GD1b + GDP-beta-L-fucose = a ganglioside Fuc-GD1b + GDP + H(+) [RHEA:48324]
  Lc4Cer + GDP-beta-L-fucose = alpha-L-fucosyl-(1->2)-beta-D-galactosyl-(1->3)-N-acetyl-beta-D-glucosaminyl-(1->3)-beta-D-galactosyl-(1->4)-beta-D-glucosyl-(1<->1')-ceramide + GDP + H(+) [RHEA:48792]
  a beta-D-galactosyl-(1->3)-N-acetyl-beta-D-glucosaminyl derivative + GDP-beta-L-fucose = an alpha-L-Fuc-(1->2)-beta-D-Gal-(1->3)-beta-D-GlcNAc derivative + GDP + H(+) [RHEA:50664]
  a neolactoside nLc4Cer + GDP-beta-L-fucose = a neolactoside IV(2)-alpha-Fuc-nLc4Cer + GDP + H(+) [RHEA:48800]
  a lactoside III(4)-a-Fuc-Lc4Cer + GDP-beta-L-fucose = a lactoside IV(2),III(4)-a-[Fuc]2-Lc4Cer + GDP + H(+) [RHEA:62616]
  a ganglioside GM1 (d18:1(4E)) + GDP-beta-L-fucose = a ganglioside Fuc-GM1 (d18:1(4E)) + GDP + H(+) [RHEA:42040]
Member: polypeptide N-acetylgalactosaminyltransferase (EC 2.4.1.41). Genes: GALNT2 (A0A8C8YRU5), GALNT10 (A0A8C8Z5S1), GALNT11 (A0A8C8ZDN6), GALNT9 (A0A8C9A317), GALNTL6 (A0A8C9A4R0), GALNT7 (A0A8C9A5N2), GALNT3 (A0A8C9A6J3), GALNT12 (A0A8C9AJ16), GALNT16 (A0A8C9AJR6), GALNT14 (A0A8C9DFN9), GALNT6 (A0A8C9DHH7), GALNT15 (A0A8C9DJ12), GALNT5 (A0A8C9DKK5)
  L-threonyl-[protein] + UDP-N-acetyl-alpha-D-galactosamine = a 3-O-[N-acetyl-alpha-D-galactosaminyl]-L-threonyl-[protein] + UDP + H(+) [RHEA:52424]
  L-seryl-[protein] + UDP-N-acetyl-alpha-D-galactosamine = a 3-O-[N-acetyl-alpha-D-galactosaminyl]-L-seryl-[protein] + UDP + H(+) [RHEA:23956]
Member: ditrans,polycis-polyprenyl diphosphate synthase [(2E,6E)-farnesyl diphosphate specific] (EC 2.5.1.87). Genes: NUS1 (A0A8C9ALQ2)
  n isopentenyl diphosphate + (2E,6E)-farnesyl diphosphate = a di-trans,poly-cis-polyprenyl diphosphate + n diphosphate [RHEA:53008]
Member: dolichyl-phosphate-mannose--protein mannosyltransferase (EC 2.4.1.109). Genes: POMT2 (A0A8C8ZCV3)
  a di-trans,poly-cis-dolichyl beta-D-mannosyl phosphate + L-threonyl-[protein] = 3-O-(alpha-D-mannosyl)-L-threonyl-[protein] + a di-trans,poly-cis-dolichyl phosphate + H(+) [RHEA:53396]
  a di-trans,poly-cis-dolichyl beta-D-mannosyl phosphate + L-seryl-[protein] = 3-O-(alpha-D-mannosyl)-L-seryl-[protein] + a di-trans,poly-cis-dolichyl phosphate + H(+) [RHEA:17377]
Member: D-ribitol-5-phosphate cytidylyltransferase (EC 2.7.7.40). Genes: CRPPA (A0A8C9A463)
  D-ribulose 5-phosphate + CTP + H(+) = CDP-D-ribulose + diphosphate [RHEA:53612]
  D-ribose 5-phosphate + CTP + H(+) = CDP-D-ribose + diphosphate [RHEA:53872]
  D-ribitol 5-phosphate + CTP + H(+) = CDP-L-ribitol + diphosphate [RHEA:12456]
Member. Genes: POMGNT1 (A0A8C8ZSU9)
  3-O-(alpha-D-mannosyl)-L-threonyl-[protein] + UDP-N-acetyl-alpha-D-glucosamine = 3-O-(N-acetyl-beta-D-glucosaminyl-(1->2)-alpha-D-mannosyl)-L-threonyl-[protein] + UDP + H(+) [RHEA:54128]
Member. Genes: FUT7 (A0A8C9DH56)
  an N-acetyl-alpha-neuraminyl-(2->3)-beta-D-galactosyl-(1->4)-N-acetyl-beta-D-glucosaminyl derivative + GDP-beta-L-fucose = an alpha-Neu5Ac-(2->3)-beta-D-Gal-(1->4)-[alpha-L-Fuc-(1->3)]-beta-D-GlcNAc derivative + GDP + H(+) [RHEA:56076]
Member: 4-galactosyl-N-acetylglucosaminide 3-alpha-L-fucosyltransferase (EC 2.4.1.152); 3-galactosyl-N-acetylglucosaminide 4-alpha-L-fucosyltransferase (EC 2.4.1.65). Genes: ENSPSMG00000001776.1 (A0A8C8YGT9)
  an N-acetyl-alpha-neuraminyl-(2->3)-beta-D-galactosyl-(1->4)-N-acetyl-beta-D-glucosaminyl derivative + GDP-beta-L-fucose = an alpha-Neu5Ac-(2->3)-beta-D-Gal-(1->4)-[alpha-L-Fuc-(1->3)]-beta-D-GlcNAc derivative + GDP + H(+) [RHEA:56076]
  a beta-D-galactosyl-(1->4)-N-acetyl-beta-D-glucosaminyl derivative + GDP-beta-L-fucose = a beta-D-galactosyl-(1->4)-[alpha-L-fucosyl-(1->3)]-N-acetyl-beta-D-glucosaminyl derivative + GDP + H(+) [RHEA:14257]
  an alpha-Neu5Ac-(2->3)-beta-D-Gal-(1->4)-beta-D-GlcNAc-(1->3)-beta-D-Gal-(1->4)-[alpha-L-Fuc-(1->3)]-beta-D-GlcNAc derivative + GDP-beta-L-fucose = an alpha-Neu5Ac-(2->3)-beta-D-Gal-(1->4)-[alpha-L-Fuc-(1->3)]-beta-D-GlcNAc-(1->3)-beta-D-Gal-(1->4)-[alpha-L-Fuc-(1->3)]-beta-D-GlcNAc derivative + GDP + H(+) [RHEA:52864]
  beta-D-galactosyl-(1->4)-N-acetyl-D-glucosamine + GDP-beta-L-fucose = beta-D-galactosyl-(1->4)-[alpha-L-fucosyl-(1->3)]-N-acetyl-D-glucosamine + GDP + H(+) [RHEA:62824]
  a neolactoside nLc4Cer + GDP-beta-L-fucose = a neolactoside III(3)-alpha-Fuc-nLc4Cer + GDP + H(+) [RHEA:48376]
  a beta-D-galactosyl-(1->3)-N-acetyl-beta-D-glucosaminyl derivative + GDP-beta-L-fucose = a beta-D-galactosyl-(1->3)-[alpha-L-fucosyl-(1->4)]-N-acetyl-beta-D-glucosaminyl derivative + GDP + H(+) [RHEA:23628]
  N-acetyl-alpha-neuraminosyl-(2->3)-beta-D-galactosyl-(1->4)-N-acetyl-beta-D-glucosamine + GDP-beta-L-fucose = N-acetyl-alpha-neuraminosyl-(2->3)-beta-D-galactosyl-(1->4)-[alpha-L-fucosyl-(1->3)]-N-acetyl-beta-D-glucosamine + GDP + H(+) [RHEA:62836]
  a neolactoside nLc6Cer + GDP-beta-L-fucose = beta-D-galactosyl-(1->4)-N-acetyl-beta-D-glucosaminyl-(1->3)-beta-D-galactosyl-(1->4)-[alpha-L-fucosyl-(1->3)]-N-acetyl-beta-D-glucosaminyl-(1->3)-beta-D-galactosyl-(1->4)-beta-D-glucosyl-(1<->1')-ceramide + GDP + H(+) [RHEA:48364]
  an alpha-Neu5Ac-(2->3)-beta-D-Gal-(1->3)-D-GlcNAc derivative + GDP-beta-L-fucose = an alpha-Neu5Ac-(2->3)-beta-D-Gal-(1->3)-[alpha-L-Fuc-(1->4)]-beta-D-GlcNAc derivative + GDP + H(+) [RHEA:62904]
  alpha-L-Fuc-(1->2)-beta-D-Gal-(1->4)-D-GlcNAc + GDP-beta-L-fucose = alpha-L-Fuc-(1->2)-beta-D-Gal-(1->4)-[alpha-L-Fuc-(1->3)]-D-GlcNAc + GDP + H(+) [RHEA:62900]
  a neolactoside nLc6Cer(d18:1(4E)) + GDP-beta-L-fucose = a neolactoside III(3)-alpha-Fuc-nLc6Cer(d18:1(4E)) + GDP + H(+) [RHEA:48336]
  a neolactoside nLc4Cer(d18:1(4E)) + GDP-beta-L-fucose = a neolactoside III(3)-alpha-Fuc-nLc4Cer(d18:1(4E)) + GDP + H(+) [RHEA:48332]
  a neolactoside VI(3)-alpha-NeuNAc-nLc6Cer + GDP-beta-L-fucose = a neolactoside VI(3)-alpha-NeuAc,III(3)-alphaFuc-nLc6Cer + GDP + H(+) [RHEA:48352]
Member: 4-galactosyl-N-acetylglucosaminide 3-alpha-L-fucosyltransferase (EC 2.4.1.152). Genes: FUT9 (A0A8C9DNP2)
  an N-acetyl-alpha-neuraminyl-(2->3)-beta-D-galactosyl-(1->4)-N-acetyl-beta-D-glucosaminyl derivative + GDP-beta-L-fucose = an alpha-Neu5Ac-(2->3)-beta-D-Gal-(1->4)-[alpha-L-Fuc-(1->3)]-beta-D-GlcNAc derivative + GDP + H(+) [RHEA:56076]
  a beta-D-galactosyl-(1->4)-N-acetyl-beta-D-glucosaminyl derivative + GDP-beta-L-fucose = a beta-D-galactosyl-(1->4)-[alpha-L-fucosyl-(1->3)]-N-acetyl-beta-D-glucosaminyl derivative + GDP + H(+) [RHEA:14257]
  an alpha-Neu5Ac-(2->3)-beta-D-Gal-(1->4)-beta-D-GlcNAc-(1->3)-beta-D-Gal-(1->4)-beta-D-GlcNAc derivative + GDP-beta-L-fucose = an alpha-Neu5Ac-(2->3)-beta-D-Gal-(1->4)-beta-D-GlcNAc-(1->3)-beta-D-Gal-(1->4)-[alpha-L-Fuc-(1->3)]-beta-D-GlcNAc derivative + GDP + H(+) [RHEA:68044]
  a neolactoside nLc4Cer + GDP-beta-L-fucose = a neolactoside III(3)-alpha-Fuc-nLc4Cer + GDP + H(+) [RHEA:48376]
  an alpha-L-Fuc-(1->2)-beta-D-Gal-(1->4)-beta-D-GlcNAc derivative + GDP-beta-L-fucose = an alpha-L-Fuc-(1->2)-beta-D-Gal-(1->4)-[alpha-L-Fuc-(1->3)]-beta-D-GlcNAc derivative + GDP + H(+) [RHEA:77191]
  alpha-N-glycoloylneuraminosyl-(2->3)-beta-D-galactosyl-(1->4)-N-acetyl-beta-D-glucosaminyl-(1->3)-beta-D-galactosyl-(1->4)-N-acetyl-beta-D-glucosaminyl-(1->3)-beta-D-galactosyl-(1->4)-beta-D-glucosyl-(1<->1')-ceramide + GDP-beta-L-fucose = alpha-N-glycoloylneuraminosyl-(2->3)-beta-D-galactosyl-(1->4)-N-acetyl-beta-D-glucosaminyl-(1->3)-beta-D-galactosyl-(1->4)-[alpha-L-fucosyl-(1->3)]-N-acetyl-beta-D-glucosaminyl-(1->3)-beta-D-galactosyl-(1->4)-beta-D-glucosyl-(1<->1')-ceramide + GDP + H(+) [RHEA:48388]
  alpha-D-galactosyl-(1->3)-beta-D-galactosyl-(1->4)-N-acetyl-beta-D-glucosaminyl-(1->3)-beta-D-galactosyl-(1->4)-beta-D-glucosyl-(1<->1')-ceramide + GDP-beta-L-fucose = a neolactoside IV(3)-alpha-Gal,III(3)-alpha-Fuc-nLc4Cer + GDP + H(+) [RHEA:48380]
  beta-D-Gal-(1->4)-beta-D-GlcNAc-(1->3)-beta-D-Gal-(1->4)-D-Glc + GDP-beta-L-fucose = beta-D-Gal-(1->4)-[alpha-L-Fuc-(1->3)]-beta-D-GlcNAc-(1->3)-beta-D-Gal-(1->4)-D-Glc + GDP + H(+) [RHEA:77187]
Member: 4-galactosyl-N-acetylglucosaminide 3-alpha-L-fucosyltransferase (EC 2.4.1.152). Genes: FUT4 (A0A8C9A9N0)
  an N-acetyl-alpha-neuraminyl-(2->3)-beta-D-galactosyl-(1->4)-N-acetyl-beta-D-glucosaminyl derivative + GDP-beta-L-fucose = an alpha-Neu5Ac-(2->3)-beta-D-Gal-(1->4)-[alpha-L-Fuc-(1->3)]-beta-D-GlcNAc derivative + GDP + H(+) [RHEA:56076]
  a beta-D-galactosyl-(1->4)-N-acetyl-beta-D-glucosaminyl derivative + GDP-beta-L-fucose = a beta-D-galactosyl-(1->4)-[alpha-L-fucosyl-(1->3)]-N-acetyl-beta-D-glucosaminyl derivative + GDP + H(+) [RHEA:14257]
  an alpha-Neu5Ac-(2->3)-beta-D-Gal-(1->4)-beta-D-GlcNAc-(1->3)-beta-D-Gal-(1->4)-beta-D-GlcNAc derivative + GDP-beta-L-fucose = an alpha-Neu5Ac-(2->3)-beta-D-Gal-(1->4)-beta-D-GlcNAc-(1->3)-beta-D-Gal-(1->4)-[alpha-L-Fuc-(1->3)]-beta-D-GlcNAc derivative + GDP + H(+) [RHEA:68044]
  an alpha-Neu5Ac-(2->3)-beta-D-Gal-(1->4)-beta-D-GlcNAc6S derivative + GDP-beta-L-fucose = an alpha-Neu5Ac-(2->3)-beta-D-Gal-(1->4)-[alpha-L-Fuc-(1->3)]-beta-D-GlcNAc6S derivative + GDP + H(+) [RHEA:62004]
Member. Genes: UGGT1 (A0A8C8YFP8), UGGT2 (A0A8C9A2G2)
  N(4)-(alpha-D-Man-(1->2)-alpha-D-Man-(1->2)-alpha-D-Man-(1->3)-[alpha-D-Man-(1->2)-alpha-D-Man-(1->3)-[alpha-D-Man-(1->2)-alpha-D-Man-(1->6)]-alpha-D-Man-(1->6)]-beta-D-Man-(1->4)-beta-D-GlcNAc-(1->4)-beta-D-GlcNAc)-L-asparaginyl-[protein] (N-glucan mannose isomer 9A1,2,3B1,2,3) + UDP-alpha-D-glucose = N(4)-(alpha-D-Glc-(1->3)-alpha-D-Man-(1->2)-alpha-D-Man-(1->2)-alpha-D-Man-(1->3)-[alpha-D-Man-(1->2)-alpha-D-Man-(1->3)-[alpha-D-Man-(1->2)-alpha-D-Man-(1->6)]-alpha-D-Man-(1->6)]-beta-D-Man-(1->4)-beta-D-GlcNAc-(1->4)-beta-D-GlcNAc)-L-asparaginyl-[protein] + UDP + H(+) [RHEA:61304]
Member: EGF-domain serine xylosyltransferase (EC 2.4.2.63); EGF-domain serine glucosyltransferase (EC 2.4.1.376). Genes: POGLUT3 (A0A8C8ZB15), POGLUT2 (A0A8C9A5Q9)
  L-seryl-[EGF-like domain protein] + UDP-alpha-D-xylose = 3-O-(beta-D-xylosyl)-L-seryl-[EGF-like domain protein] + UDP + H(+) [RHEA:62016]
  L-seryl-[EGF-like domain protein] + UDP-alpha-D-glucose = 3-O-(beta-D-glucosyl)-L-seryl-[EGF-like domain protein] + UDP + H(+) [RHEA:58116]
Member: peptide-O-fucosyltransferase (EC 2.4.1.221). Genes: POFUT1 (A0A8C8YVH9), FUT11 (A0A8C8ZUH5), POFUT2 (A0A8C9ATA6)
  L-seryl-[protein] + GDP-beta-L-fucose = 3-O-(alpha-L-fucosyl)-L-seryl-[protein] + GDP + H(+) [RHEA:63644]
  L-threonyl-[protein] + GDP-beta-L-fucose = 3-O-(alpha-L-fucosyl)-L-threonyl-[protein] + GDP + H(+) [RHEA:70491]
Member: peptide-O-fucosyltransferase (EC 2.4.1.221). Genes: POFUT1 (A0A8C8YML4), FUT10 (A0A8C8ZCW6), FUT11 (A0A8C8ZUZ5), POFUT2 (A0A8C9B0S0)
  L-threonyl-[protein] + GDP-beta-L-fucose = 3-O-(alpha-L-fucosyl)-L-threonyl-[protein] + GDP + H(+) [RHEA:70491]
  L-seryl-[protein] + GDP-beta-L-fucose = 3-O-(alpha-L-fucosyl)-L-seryl-[protein] + GDP + H(+) [RHEA:63644]
Member: polyprenal reductase (EC 1.3.1.94); 3-oxo-5alpha-steroid 4-dehydrogenase (NADP(+)) (EC 1.3.1.22). Genes: SRD5A3 (A0A8C9A6F7)
  a di-trans,poly-cis-dolichal + NADP(+) = a di-trans,poly-cis-polyprenal + NADPH + H(+) [RHEA:80727]
  17beta-hydroxy-5alpha-androstan-3-one + NADP(+) = testosterone + NADPH + H(+) [RHEA:50820]
  a 3-oxo-5alpha-steroid + NADP(+) = a 3-oxo-Delta(4)-steroid + NADPH + H(+) [RHEA:54384]
  androst-4-ene-3,17-dione + NADPH + H(+) = 5alpha-androstan-3,17-dione + NADP(+) [RHEA:50816]
Other members. Genes: RPN1 (A0A8C8YH98), GALNT1 (A0A8C8YPD7), TUSC3 (A0A8C8YWJ7), ENSPSMG00000007627.1 (A0A8C8Z1I6), DPM2 (A0A8C8Z1M9), GALNT8 (A0A8C8Z2W5), GALNT11 (A0A8C8Z607), OSTC (A0A8C8ZEJ1), TMTC3 (A0A8C8ZG06), TMTC4 (A0A8C8ZGT9), ALG8 (A0A8C8ZIQ8), TMTC2 (A0A8C8ZPE6), POMT1 (A0A8C9A0I0), GALNT18 (A0A8C9A8B3), B4GALT1 (A0A8C9ABF8), ENSPSMG00000018850.1 (A0A8C9AG02), ALG9 (A0A8C9AI36), GALNT13 (A0A8C9AJU1), RPN2 (A0A8C9APE2), MAGT1 (A0A8C9APY4), DPM3 (A0A8C9ASD2), OGT (A0A8C9AVD5), ENSPSMG00000001089.1 (A0A8C9DDF3), DDOST (A0A8C9DEV7), DAD1 (A0A8C9DFZ5), GALNT17 (A0A8C9DG75), POGLUT1 (A0A8C9DQ49)
